Organism: Thiobaca trueperi. Proteins placed by automatic annotation (unreviewed entries).

Member: magnesium chelatase (EC 6.6.1.1). Genes: EDC35_11257 (A0A4R3MR83), EDC35_11256 (A0A4R3MVI9)
  protoporphyrin IX + Mg(2+) + ATP + H2O = Mg-protoporphyrin IX + ADP + phosphate + 3 H(+) [RHEA:13961]
Member: chlorophyllide a reductase (EC 1.3.7.15). Genes: EDC35_10231 (A0A4R3N0Z9)
  3-deacetyl-3-(1-hydroxyethyl)bacteriochlorophyllide a + 2 oxidized [2Fe-2S]-[ferredoxin] + ADP + phosphate = 3-devinyl-3-(1-hydroxyethyl)chlorophyllide a + 2 reduced [2Fe-2S]-[ferredoxin] + ATP + H2O + H(+) [RHEA:48948]
  3-deacetyl-3-vinylbacteriochlorophyllide a + 2 oxidized [2Fe-2S]-[ferredoxin] + ADP + phosphate = chlorophyllide a + 2 reduced [2Fe-2S]-[ferredoxin] + ATP + H2O + H(+) [RHEA:37051]
  bacteriochlorophyllide a + 2 oxidized [2Fe-2S]-[ferredoxin] + ADP + phosphate = 3-acetyl-3-devinylchlorophyllide a + 2 reduced [2Fe-2S]-[ferredoxin] + ATP + H2O + H(+) [RHEA:48944]
Other members. Genes: EDC35_106194 (A0A4R3MWY5)

Pathway: bacteriochlorophyll biosynthesis (porphyrin-containing compound metabolism) in Thiobaca trueperi.
